Gut microbiome atlas model msp_0583: Thiamine metabolism
Organism: unclassified Fournierella (metagenomic species pangenome msp_0583)
8 reactions.
The model file names no subsystems; reactions are grouped by the subsystem or pathway that their identifiers have in BiGG, VMH, KEGG or MetaCyc, so a group may be only a fragment of its pathway.

1. ATP:4-methyl-5-(2-hydroxyethyl)-thiazole 2-phosphotransferase, EC 2.7.1.50
   ATP + 4-Methyl-5--2-hydroxyethyl-thiazole => ADP + 4-Methyl-5--2-phosphoethyl-thiazole  (cytosol)

2. 2-Methyl-4-amino-5-hydroxymethylpyrimidine-diphosphate:4-methyl-5-, EC 2.5.1.3
   H+ + 4-Methyl-5--2-phosphoethyl-thiazole + 4-Amino-2-methyl-5-diphosphomethylpyrimidine <=> PPi + Thiamine phosphate  (cytosol)

3. thiamin phosphatase, extracellular, EC 3.1.3.-, 3.1.3.2
   H2O + Thiamine phosphate => Phosphate + H+ + Thiamin  (cytosol)

4. ATP:thiamin pyrophosphotransferase, EC 2.7.6.2
   ATP + Thiamin => AMP + TPP  (cytosol)

5. Thiamin diphosphate phosphohydrolase, EC 3.6.1.15
   H2O + TPP => Phosphate + H+ + Thiamine phosphate  (cytosol)

6. ATP:4-amino-2-methyl-5-phosphomethylpyrimidine phosphotransferase, EC 2.7.4.7
   ATP + 4-Amino-5-phosphomethyl-2-methylpyrimidine <=> ADP + 4-Amino-2-methyl-5-diphosphomethylpyrimidine  (cytosol)

7. 1-Deoxy-D-xylulose-5-phosphate pyruvate-lyase (carboxylating), EC 2.2.1.7
   Pyruvate + H+ + Glyceraldehyde3-phosphate => CO2 + 1-deoxy-D-xylulose5-phosphate  (cytosol)

8. L-cysteine:[ThiI] sulfurtransferase, EC 2.8.1.7
   L-Cysteine + C15811 <=> L-Alanine + C15812  (cytosol)